phaeogem Chordaria linearis: PWY-8187
Organism: Chordaria linearis
4 reactions and 8 genes.

reaction | equation | compartment | EC | gene rule | PMID
ORNCARBAMTRANSFER-RXN: Carbamoyl-phosphate:L-ornithine carbamoyltransferase | L-ornithine + carbamoyl phosphate ⇌ H+ + L-citrulline + phosphate | cytosol | - | (C_linearis_contig5_11637_1) or (C_linearis_contig1_168_1) | -
ORNITHINE-GLU-AMINOTRANSFERASE-RXN: Ornithine--oxo-glutarate aminotransferase | L-ornithine + 2-oxoglutarate ⇌ L-glutamate + L-glutamate-5-semialdehyde | cytosol | - | C_linearis_contig22_5715_1 | -
SPONTPRO-RXN: L-glutamate 5-semialdehyde dehydratase (spontaneous) | H+ + H2O + (S)-1-pyrroline-5-carboxylate ⇌ L-glutamate-5-semialdehyde | cytosol | - | - | -
PYRROLINECARBREDUCT-RXN: L-Proline:NAD+ 5-oxidoreductase | (S)-1-pyrroline-5-carboxylate + NAD(P)H + 2 H+ → L-proline + NAD(P)+ | cytosol | - | (C_linearis_contig1_280_1) or (C_linearis_contig4_10005_1) or (C_linearis_contig24_6224_1) or (C_linearis_contig55_12520_1) or (C_linearis_contig17_4065_1) | -

Genes: C_linearis_contig5_11637_1, C_linearis_contig1_168_1, C_linearis_contig22_5715_1, C_linearis_contig1_280_1, C_linearis_contig4_10005_1, C_linearis_contig24_6224_1, C_linearis_contig55_12520_1, C_linearis_contig17_4065_1